Protein lipoylation via exogenous pathway in Mesotoga prima MesG1.Ag.4.2

Class: Protein modification. Proteins placed by automatic annotation (unreviewed entries).

Sub-pathway: protein N(6)-(lipoyl)lysine from lipoate
Step 1 of 2: lipoate--protein ligase (EC 6.3.1.20). Genes: Theba_1953 (I2F6P5)
  L-lysyl-[lipoyl-carrier protein] + (R)-lipoate + ATP = N(6)-[(R)-lipoyl]-L-lysyl-[lipoyl-carrier protein] + AMP + diphosphate + H(+) [RHEA:49288]
